L-proline biosynthesis I (from L-glutamate) in Chlorella ohadii
Subsystem of Chlorella Ohadii GEM (fayazsoleymani/c_ohadii_GEM), a genome-scale metabolic model of Chlorella ohadii. It holds 3 reactions and 3 genes.

1. phenylalanine hydroxylase (RXN-13907), EC 1.14.16.1
   FORMYL-THF-GLU-N + L-phenylalanine + oxygen → CPD-14931 + L-tyrosine  (mitochondrion)
   Genes: KAI7840231.1

2. protoporphyrinogen IX oxidase;protoporphyrinogen oxidase (PROTOPORGENOXI-RXN), EC 1.3.3.4
   3 oxygen + protoporphyrinogen IX → protoporphyrin IX + 3 hydrogen peroxide  (chloroplast)
   Genes: KAI7846431.1 or KAI7846430.1

3. tRXN_2-D-THREO-HYDROXY-3-CARBOXY-ISOCAPROATE_ch_mi
   3-Isopropylmalate [chloroplast] → (2R,3S)-3-isopropylmalate [mitochondrion] Closed in the default model.